A KEGG organism pathway
Organism: Psychrobacter sp. DAB_AL43B (Prokaryotes > Bacteria > other Gammaproteobacteria > Psychrobacter)
The steps and any description are KEGG's general ones. This genome's genes are matched to them by orthology.

Reactions
  Trinitrotoluene => 4-Hydroxylamino-2,6-dinitrotoluene. Trinitrotoluene + 2 NADPH + 2 H+ <=> 4-Hydroxylamino-2,6-dinitrotoluene + 2 NADP+ + H2O (R08014, EC 1.-.-.-). Catalysed by N-ethylmaleimide reductase: nemA (DABAL43B_0243).
  Trinitrotoluene => 4-Hydroxylamino-2,6-dinitrotoluene. Trinitrotoluene + 2 NADH + 2 H+ <=> 4-Hydroxylamino-2,6-dinitrotoluene + 2 NAD+ + H2O (R08017, EC 1.-.-.-). Catalysed by N-ethylmaleimide reductase: nemA.
  Trinitrotoluene => 2-Hydroxylamino-4,6-dinitrotoluene. Trinitrotoluene + 2 NADH + 2 H+ <=> 2-Hydroxylamino-4,6-dinitrotoluene + 2 NAD+ + H2O (R08042, EC 1.-.-.-). Catalysed by N-ethylmaleimide reductase: nemA.

This pathway is Nitrotoluene degradation - Psychrobacter sp. DAB_AL43B.
KEGG pathway psyc00633
Class: Metabolism > Xenobiotics biodegradation and metabolism
